Organism: Carpinus fangiana
Source: MapMan bin assignment (PLAZA 5.0)

Transporter (6):
Cfa002978 Cfa011591 Cfa011592 Cfa015757 Cfa017292 Cfa027055

MapMan bin: Nutrient uptake > metal homeostasis > copper > uptake transport
Identifier: 25.4.3.2
Parent bin: Nutrient uptake > metal homeostasis > copper
Child terms with annotated genes: Nutrient uptake > metal homeostasis > copper > uptake transport > copper transporter (COPT) (6)
